# Protein homeostasis > ubiquitin-proteasome system > ubiquitin-fold protein conjugation > Cullin-based ubiquitylation complexes > CUL3-BTB E3 ubiquitin ligase complexes > BTB/POZ substrate adaptor activities > substate adaptor (NPH3)

Organism: Musa acuminata
Source: MapMan bin assignment (PLAZA 5.0)

Genes assigned to this bin (1):
- Ma03_g21190

Identifier: 19.2.2.8.2.2.1
Parent bin: Protein homeostasis > ubiquitin-proteasome system > ubiquitin-fold protein conjugation > Cullin-based ubiquitylation complexes > CUL3-BTB E3 ubiquitin ligase complexes > BTB/POZ substrate adaptor activities
